Organism: Alishewanella jeotgali KCTC 22429. Proteins placed by automatic annotation (unreviewed entries).

Sub-pathway: UMP from uracil
Step 1 of 1: uracil phosphoribosyltransferase (EC 2.4.2.9). Genes: upp (AJE_02041, H3ZAQ5)
  UMP + diphosphate = 5-phospho-alpha-D-ribose 1-diphosphate + uracil [RHEA:13017]

Sub-pathway: UMP from uridine
Step 1 of 1: uridine/cytidine kinase (EC 2.7.1.48). Genes: udk (AJE_04191, H3ZBX3)
  uridine + ATP = UMP + ADP + H(+) [RHEA:16825]
  cytidine + ATP = CMP + ADP + H(+) [RHEA:24674]

Pathway: UMP biosynthesis via salvage pathway (pyrimidine metabolism) in Alishewanella jeotgali KCTC 22429.
